Organism: Acetivibrio mesophilus. Proteins placed by automatic annotation (unreviewed entries).

Member: beta-ketoacyl-[acyl-carrier-protein] synthase III (EC 2.3.1.180); branched-chain beta-ketoacyl-[acyl-carrier-protein] synthase (EC 2.3.1.300). Genes: fabH (EFD62_05485, A0A4Q0I685)
  malonyl-[ACP] + acetyl-CoA + H(+) = 3-oxobutanoyl-[ACP] + CO2 + CoA [RHEA:12080]
  2-methylpropanoyl-CoA + malonyl-[ACP] + H(+) = 4-methyl-3-oxopentanoyl-[ACP] + CO2 + CoA [RHEA:42268]
  3-methylbutanoyl-CoA + malonyl-[ACP] + H(+) = 5-methyl-3-oxohexanoyl-[ACP] + CO2 + CoA [RHEA:42272]
  (2S)-2-methylbutanoyl-CoA + malonyl-[ACP] + H(+) = (4S)-4-methyl-3-oxohexanoyl-[ACP] + CO2 + CoA [RHEA:42276]
Member: 3-oxoacyl-[acyl-carrier-protein] reductase (EC 1.1.1.100). Genes: fabG (EFD62_05475, A0A4Q0I5X3)
  a (3R)-hydroxyacyl-[ACP] + NADP(+) = a 3-oxoacyl-[ACP] + NADPH + H(+) [RHEA:17397]
Member: beta-ketoacyl-[acyl-carrier-protein] synthase I (EC 2.3.1.41); beta-ketoacyl-[acyl-carrier-protein] synthase II (EC 2.3.1.179). Genes: fabF (EFD62_05465, A0A4Q0I5W4)
  a fatty acyl-[ACP] + malonyl-[ACP] + H(+) = a 3-oxoacyl-[ACP] + holo-[ACP] + CO2 [RHEA:22836]
  (9Z)-hexadecenoyl-[ACP] + malonyl-[ACP] + H(+) = 3-oxo-(11Z)-octadecenoyl-[ACP] + holo-[ACP] + CO2 [RHEA:55040]
Other members. Genes: acpP (EFD62_05470, A0A4Q0I7C4)

Pathway: fatty acid biosynthesis (lipid metabolism) in Acetivibrio mesophilus.
